Removal of superoxide radicals

Organism: Nicotiana attenuata
Source: Plant Reactome R-NAT-1119403

Inferred computationally, by protein orthology, from the curated rice pathway; names of forms and residue numbers follow that pathway's proteins.

Parent pathway: Reactive oxygen species (ROS) homeostasis

Steps, following the curated links (steps without a link are placed after those that make their inputs):

Reaction 1: Superoxide dismutase cytosol
Inputs: H+ + O2.-
Outputs: O2 + H2O2
Compartment: cytosol
Catalyst: SODCC_0, superoxide dismutase copper chaperone activity
Where:
  O2.- = superoxide
Follows, from another pathway: RBOHs generate superoxide from oxygen in plasma membrane (in Generation of superoxide radicals)
Followed by: step 2

Reaction 2: Catalase cytosol
Inputs: 2 H2O2
Outputs: H2O + O2
Compartment: cytosol
Catalyst: APX2_0

Reaction 3: Superoxide dismutase mt
Inputs: H+ + O2.-
Outputs: O2 + H2O2
Compartment: mitochondrial matrix
Catalyst: SODA [mitochondrion]
Follows, from another pathway: RBOHs generate superoxide from oxygen during respiration in the mitochondria (in Generation of superoxide radicals)

Reaction 4: Superoxide dismutase plastid
Inputs: 2 H+ [plastid stroma] + O2.- [plastid stroma]
Outputs: H2O2 [plastid stroma] + O2 [plastid]
Catalyst: SOD/SODCC [plastid], superoxide dismutase activity (EC 1.15.1.1)
Where:
  SOD/SODCC = any of FSD3, SODCP.2, Homologues of superoxide dismutase
  Homologues of superoxide dismutase = any of SODB, FSD2
Follows, from another pathway: RBOH generate superoxide from oxygen in plastid (in Generation of superoxide radicals)
Leads on, in another pathway, to: Removal of superoxide radicals

Reaction 5: peroxidase (oxidase) activity in extracellular matrix
Inputs: H2O2 + 2 phenolic donor
Outputs: 2 phenoxyl radical of a phenolic donor + 2 H2O
Compartment: extracellular region
Catalyst: OsPRX95 (PER27_4), peroxidase activity (EC 1.11.1.7)
Where:
  phenoxyl radical of a phenolic donor = phenolic radical donor
Follows, from another pathway: peroxidase (ROS generating) activity in extracellular matrix (in Generation of superoxide radicals)

Genes (8): APX2_0, FSD2, FSD3, PER27_4, SODA, SODB, SODCC_0, SODCP.2